FMN biosynthesis in Microbulbifer rhizosphaerae

Class: Cofactor biosynthesis. Proteins placed by automatic annotation (unreviewed entries).

Sub-pathway: FMN from riboflavin (ATP route)
Step 1 of 1: riboflavin kinase (EC 2.7.1.26); FAD synthase (EC 2.7.7.2). Genes: FHS09_003887 (A0A7W4WF06)
  riboflavin + ATP = FMN + ADP + H(+) [RHEA:14357]
  FMN + ATP + H(+) = FAD + diphosphate [RHEA:17237]
